A KEGG organism pathway
Organism: Methylomagnum ishizawai (Prokaryotes > Bacteria > other Gammaproteobacteria > Methylomagnum)
Genes are placed on KEGG's reference pathway by orthology. The organism may not use every step.

[Reaction sequence 1 (genes listed for only part of it)]
1) GTP => 2,5-Diamino-6-(5-phospho-D-ribosylamino)pyrimidin-4(3H)-one. GTP + 4 H2O <=> Formate + 2,5-Diamino-6-(5-phospho-D-ribosylamino)pyrimidin-4(3H)-one + 2 Orthophosphate (R00425, EC 3.5.4.25). Catalysed by 3,4-dihydroxy 2-butanone 4-phosphate synthase / GTP cyclohydrolase II: ribA (MishRS11D_01020), ribB (MishRS11D_25800).
2) 2,5-Diamino-6-(5-phospho-D-ribosylamino)pyrimidin-4(3H)-one => 5-Amino-6-(5'-phosphoribosylamino)uracil. 2,5-Diamino-6-(5-phospho-D-ribosylamino)pyrimidin-4(3H)-one + H2O <=> 5-Amino-6-(5'-phosphoribosylamino)uracil + Ammonia (R03459, EC 3.5.4.26). Catalysed by diaminohydroxyphosphoribosylaminopyrimidine deaminase / 5-amino-6-(5-phosphoribosylamino)uracil reductase: ribD (MishRS11D_11370).
3) 5-Amino-6-(5'-phosphoribosylamino)uracil => 5-Amino-6-(5'-phospho-D-ribitylamino)uracil. 5-Amino-6-(5'-phospho-D-ribitylamino)uracil + NADP+ <=> 5-Amino-6-(5'-phosphoribosylamino)uracil + NADPH + H+ (R03458, EC 1.1.1.193). Catalysed by diaminohydroxyphosphoribosylaminopyrimidine deaminase / 5-amino-6-(5-phosphoribosylamino)uracil reductase: ribD.
4) 5-Amino-6-(5'-phospho-D-ribitylamino)uracil => 5-Amino-6-(1-D-ribitylamino)uracil. Reaction R07280. No gene is listed for this step.
5) New starting compound: D-Ribulose 5-phosphate => L-3,4-Dihydroxybutan-2-one 4-phosphate. D-Ribulose 5-phosphate <=> L-3,4-Dihydroxybutan-2-one 4-phosphate + Formate (R07281, EC 4.1.99.12). Catalysed by 3,4-dihydroxy 2-butanone 4-phosphate synthase / GTP cyclohydrolase II: ribA, ribB.
6) 5-Amino-6-(1-D-ribitylamino)uracil + L-3,4-Dihydroxybutan-2-one 4-phosphate => 6,7-Dimethyl-8-(D-ribityl)lumazine. 5-Amino-6-(1-D-ribitylamino)uracil + L-3,4-Dihydroxybutan-2-one 4-phosphate <=> 6,7-Dimethyl-8-(D-ribityl)lumazine + 2 H2O + Orthophosphate (R04457, EC 2.5.1.78). Catalysed by 6,7-dimethyl-8-ribityllumazine synthase: ribH1 (MishRS11D_25790).
7) 6,7-Dimethyl-8-(D-ribityl)lumazine => Riboflavin. 2 6,7-Dimethyl-8-(D-ribityl)lumazine <=> Riboflavin + 5-Amino-6-(1-D-ribitylamino)uracil (R00066, EC 2.5.1.9). Catalysed by riboflavin synthase: ribC (MishRS11D_25810).
8) Riboflavin => FMN. ATP + Riboflavin <=> ADP + FMN (R00549, EC 2.7.1.26). Catalysed by riboflavin kinase / FMN adenylyltransferase: MishRS11D_29740.
9) FMN => FAD. ATP + FMN <=> Diphosphate + FAD (R00161, EC 2.7.7.2). Catalysed by riboflavin kinase / FMN adenylyltransferase: MishRS11D_29740.

[Further reactions]
  Dimethylallyl phosphate + Reduced FMN => Prenylated FMNH2. Dimethylallyl phosphate + Reduced FMN <=> Prenylated FMNH2 + Orthophosphate (R11225, EC 2.5.1.129). Catalysed by flavin prenyltransferase: ubiX (MishRS11D_11860).
  FMN => Reduced FMN. Reduced FMN + NADP+ <=> FMN + NADPH + H+ (R05706, EC 1.5.1.38). Catalysed by FMN reductase: MishRS11D_00910.
  Dimethylallyl diphosphate => Dimethylallyl phosphate. Dimethylallyl diphosphate + H2O <=> Dimethylallyl phosphate + Orthophosphate (R12896, EC 3.6.1.-). Catalysed by ADP-ribose diphosphatase: nudF (MishRS11D_30250).

This pathway is Riboflavin metabolism - Methylomagnum ishizawai.
KEGG pathway misz00740
Class: Metabolism > Metabolism of cofactors and vitamins
